MapMan bin: Protein modification > lipidation > glycophosphatidylinositol (GPI) anchor addition > GPI transamidase complex > component PIG-S
Species: Lonicera japonica
Database: MapMan bin assignment (PLAZA 5.0)
Identifier: 18.3.4.2.2
Parent bin: Protein modification > lipidation > glycophosphatidylinositol (GPI) anchor addition > GPI transamidase complex

Genes assigned to this bin (1):
- Lj2A1127T50
